MapMan bin: Protein biosynthesis > organelle machinery > peptide deformylation > formylmethionine deformylase (PDF)
Species: Triticum aestivum
Database: MapMan bin assignment (PLAZA 5.0)
Identifier: 17.7.6.1
Parent bin: Protein biosynthesis > organelle machinery > peptide deformylation

Genes assigned to this bin (6):
LOC123061301, LOC123061560, LOC123065402, LOC123070194, LOC123074495, LOC123078636
